pyruvate fermentation to (S)-lactate

Organism: Olea europaea var. sylvestris
Source: Oeuropaea_sylvestrisCyc enzyme list, placed on PMN pathways by enzyme name (computationally predicted pathway/genome database)

Identifier: PWY-5481
Synonyms: pyruvic acid fermentation to L-lactic acid
Pathway class: Pyruvate Fermentation to Lactate
Evidence in the reference record: computational

Summary (from the reference record of this pathway):
Pyruvate, the final product of glycolysis, is often converted to lactate in the absence of oxygen. The reaction helps the organism alleviate excess of reducing power in the form of NADH. The enzyme catalyzing this reaction, lactate dehydrogenase, is found in most organisms, including both prokaryotes and eukaryotes. Although there is evidence for protein with similarity to lactate dehydrogenase in Arabidopsis, the biochemical activity and biological importance of this enzyme has not been characterized in this species. But, there is evidence that lactose dehydrogenase transcripts are up-regulated in other plant species, such as tomato, under anoxic conditions. An accompanying rise in lactate dehydrogenase activity occurs under these conditions [PMID 9426593]. pyruvate, the final product of glycolysis, is often converted to lactate in the absence of oxygen. The reaction helps the organism alleviate excess of reducing power in the form of NADH. The enzyme catalyzing this reaction, lactate dehydrogenase, is found in most organisms, including both prokaryotes and eukaryotes.

Reaction steps:
1. pyruvate + NADH + H+ <=> (S)-lactate + NAD+ (EC 1.1.1.27; L-LACTATE-DEHYDROGENASE-RXN)
   enzyme: lactate dehydrogenase, encoded by Oeu063072.1, Oeu035654.3
   enzyme: L-lactate dehydrogenase, encoded by Oeu062976.1

Genes (3): Oeu063072.1, Oeu035654.3, Oeu062976.1
